A KEGG organism pathway
Organism: Aquirufa nivalisilvae (Prokaryotes > Bacteria > Bacteroidota > Aquirufa)
The steps and any description are KEGG's general ones. This genome's genes are matched to them by orthology.

[Reaction sequence 1]
1. Acetyl-CoA + Oxaloacetate <=> Citrate. Citrate + CoA <=> Acetyl-CoA + H2O + Oxaloacetate (R00351, EC 2.3.3.1). Catalysed by citrate synthase: gltA (HME7025_01115).
2. Citrate <=> Isocitrate. Citrate <=> cis-Aconitate + H2O (R01325, EC 4.2.1.3). Catalysed by aconitate hydratase A / 2-methylisocitrate dehydratase: acnA (HME7025_01496). Then: Isocitrate <=> cis-Aconitate + H2O (R01900, EC 4.2.1.3). Catalysed by aconitate hydratase A / 2-methylisocitrate dehydratase: acnA. Alternatively: Citrate <=> Isocitrate (R01324, EC 4.2.1.3). Catalysed by aconitate hydratase A / 2-methylisocitrate dehydratase: acnA.
3. Isocitrate => 2-Oxoglutarate. Isocitrate + NADP+ <=> Oxalosuccinate + NADPH + H+ (R01899, EC 1.1.1.42). Catalysed by isocitrate dehydrogenase: idh1 (HME7025_00498). Then: Oxalosuccinate <=> 2-Oxoglutarate + CO2 (R00268, EC 1.1.1.42). Catalysed by isocitrate dehydrogenase: idh1. Alternatively: Isocitrate + NADP+ <=> 2-Oxoglutarate + CO2 + NADPH + H+ (R00267, EC 1.1.1.42). Catalysed by isocitrate dehydrogenase: idh1.
4. 2-Oxoglutarate + Enzyme N6-(lipoyl)lysine => [Dihydrolipoyllysine-residue succinyltransferase] S-succinyldihydrolipoyllysine. 2-Oxoglutarate + Thiamin diphosphate <=> 3-Carboxy-1-hydroxypropyl-ThPP + CO2 (R00621, EC 1.2.4.2). Catalysed by 2-oxoglutarate dehydrogenase E1 component: ogdH (HME7025_01835). Then: 3-Carboxy-1-hydroxypropyl-ThPP + Enzyme N6-(lipoyl)lysine <=> [Dihydrolipoyllysine-residue succinyltransferase] S-succinyldihydrolipoyllysine + Thiamin diphosphate (R03316, EC 1.2.4.2). Catalysed by 2-oxoglutarate dehydrogenase E1 component: ogdH. Alternatively: 2-Oxoglutarate + Enzyme N6-(lipoyl)lysine <=> [Dihydrolipoyllysine-residue succinyltransferase] S-succinyldihydrolipoyllysine + CO2 (R01700, EC 1.2.4.2). Catalysed by 2-oxoglutarate dehydrogenase E1 component: ogdH.
5. [Dihydrolipoyllysine-residue succinyltransferase] S-succinyldihydrolipoyllysine <=> Succinyl-CoA + Enzyme N6-(dihydrolipoyl)lysine. Succinyl-CoA + Enzyme N6-(dihydrolipoyl)lysine <=> CoA + [Dihydrolipoyllysine-residue succinyltransferase] S-succinyldihydrolipoyllysine (R02570, EC 2.3.1.61). Catalysed by 2-oxoglutarate dehydrogenase E2 component (dihydrolipoamide succinyltransferase): dlsT (HME7025_01518), HME7025_01834.
6. Enzyme N6-(dihydrolipoyl)lysine <=> Enzyme N6-(lipoyl)lysine. Enzyme N6-(dihydrolipoyl)lysine + NAD+ <=> Enzyme N6-(lipoyl)lysine + NADH + H+ (R07618, EC 1.8.1.4). Catalysed by dihydrolipoyl dehydrogenase: sthA (HME7025_01833), pdhD (HME7025_02203).
7. Succinyl-CoA <=> Succinate. ATP + Succinate + CoA <=> ADP + Orthophosphate + Succinyl-CoA (R00405, EC 6.2.1.5). Catalysed by succinyl-CoA synthetase alpha subunit: sucD (HME7025_02057); succinyl-CoA synthetase beta subunit: sucC (HME7025_01388).
8. Succinate <=> Fumarate. Quinone + Succinate <=> Hydroquinone + Fumarate (R02164, EC 1.3.5.1). Catalysed by succinate dehydrogenase flavoprotein subunit: sdhA (HME7025_00897); succinate dehydrogenase iron-sulfur subunit: sdhB (HME7025_00896); succinate dehydrogenase cytochrome b subunit: HME7025_00898.
9. Fumarate <=> (S)-Malate. (S)-Malate <=> Fumarate + H2O (R01082, EC 4.2.1.2). Catalysed by fumarate hydratase, class II: fumC (HME7025_01005).
10. (S)-Malate <=> Oxaloacetate. (S)-Malate + NAD+ <=> Oxaloacetate + NADH + H+ (R00342, EC 1.1.1.37). Catalysed by malate dehydrogenase: HME7025_01280.

[Reaction sequence 2]
1. Pyruvate + Thiamin diphosphate => 2-(alpha-Hydroxyethyl)thiamine diphosphate. Pyruvate + Thiamin diphosphate <=> 2-(alpha-Hydroxyethyl)thiamine diphosphate + CO2 (R00014, EC 1.2.4.1). Catalysed by pyruvate dehydrogenase E1 component subunit alpha: pdhA (HME7025_00210); pyruvate dehydrogenase E1 component subunit beta: pdhB (HME7025_00867).
2. 2-(alpha-Hydroxyethyl)thiamine diphosphate + Enzyme N6-(lipoyl)lysine <=> [Dihydrolipoyllysine-residue acetyltransferase] S-acetyldihydrolipoyllysine + Thiamin diphosphate (R03270, EC 1.2.4.1). Catalysed by pyruvate dehydrogenase E1 component subunit alpha: pdhA; pyruvate dehydrogenase E1 component subunit beta: pdhB.
3. [Dihydrolipoyllysine-residue acetyltransferase] S-acetyldihydrolipoyllysine <=> Acetyl-CoA + Enzyme N6-(dihydrolipoyl)lysine. Acetyl-CoA + Enzyme N6-(dihydrolipoyl)lysine <=> CoA + [Dihydrolipoyllysine-residue acetyltransferase] S-acetyldihydrolipoyllysine (R02569, EC 2.3.1.12). Catalysed by pyruvate dehydrogenase E2 component (dihydrolipoyllysine-residue acetyltransferase): dlaT (HME7025_01362).
  Alternative to steps 1-3: Pyruvate => Acetyl-CoA. Pyruvate + CoA + NAD+ <=> Acetyl-CoA + CO2 + NADH + H+ (R00209, EC 1.2.1.104). Catalysed by pyruvate dehydrogenase E1 component subunit alpha: pdhA; pyruvate dehydrogenase E1 component subunit beta: pdhB; dihydrolipoyl dehydrogenase: sthA, pdhD; pyruvate dehydrogenase E2 component (dihydrolipoyllysine-residue acetyltransferase): dlaT.
4. Enzyme N6-(dihydrolipoyl)lysine <=> Enzyme N6-(lipoyl)lysine. Reaction R07618 (sthA, pdhD), as in step 6 of reaction sequence 1.

[Further reactions]
  Pyruvate => Oxaloacetate. ATP + Pyruvate + HCO3- <=> ADP + Orthophosphate + Oxaloacetate (R00344, EC 6.4.1.1). Catalysed by pyruvate carboxylase: HME7025_01739.

Name of this pathway: Citrate cycle (TCA cycle) - Aquirufa nivalisilvae
KEGG pathway psez00020
Class: Metabolism > Carbohydrate metabolism

[Modules complete in this genome]
  Citrate cycle, first carbon oxidation, oxaloacetate => 2-oxoglutarate (M00010)
  Citrate cycle, second carbon oxidation, 2-oxoglutarate => oxaloacetate (M00011)
  Citrate cycle (TCA cycle, Krebs cycle) (M00009)
  Pyruvate oxidation, pyruvate => acetyl-CoA (M00307)
